# Cell cycle organisation > DNA replication > preinitiation > MCM replicative DNA helicase complex > component MCM4

Organism: Punica granatum
Source: MapMan bin assignment (PLAZA 5.0)

Genes assigned to this bin (1):
- PGR042G1588

Identifier: 13.2.1.2.3
Parent bin: Cell cycle organisation > DNA replication > preinitiation > MCM replicative DNA helicase complex
